L-phenylalanine degradation in Ochrobactrum soli

Class: Amino-acid degradation. Proteins placed by automatic annotation (unreviewed entries).

Other members. Genes: fahA (HKX02_16590, A0A849KNH2)
